Protein homeostasis > protein quality control > Hsp60 chaperone system > Hsp60-co-chaperone (Hsp20)
Glycine max, MapMan bin assignment (MapMan store resource 533)

Identifier: 19.1.7.2
Parent bin: Protein homeostasis > protein quality control > Hsp60 chaperone system

Genes assigned to this bin (4):
LOC100803033, LOC100804915, LOC100814751, LOC100817115
